Organism: Rattus norvegicus (translated from human by orthology)
Evidence: text mining, prediction, high-throughput screens or automatic expansion of pathway diagrams; not curated as such by hand

Text-mined or predicted regulation:
1. Transcription factors without a cited paper, each regulates transcription of [this gene product]: Ets1, Tal1 [PAZAR, DoRothEA confidence D]

Target: Krtap16-1
Identifier: A0A0G2KA19